# Chloroalkane and chloroalkene degradation - Bacillus sp. Y1
KEGG pathway bacq00625
Organism: Bacillus sp. Y1 (Prokaryotes > Bacteria > Bacilli > Bacillus)
Derived from the reference map by orthology, which does not show that the pathway is active here.
Class: Metabolism > Xenobiotics biodegradation and metabolism

[Reactions]
Formaldehyde => Formate. Formaldehyde + NAD+ + H2O <=> Formate + NADH + H+ (R00604, EC 1.2.1.46). Catalysed by glutathione-independent formaldehyde dehydrogenase: fdhA (DOE78_11715).
Chloroacetaldehyde => Chloroacetic acid. Chloroacetaldehyde + NAD+ + H2O <=> Chloroacetic acid + NADH + H+ (R05286, EC 1.2.1.3). Catalysed by aldehyde dehydrogenase (NAD+): DOE78_08980, DOE78_10560, DOE78_11680, DOE78_14500.
trans-3-Chloro-2-propene-1-ol => trans-3-Chloroallyl aldehyde. trans-3-Chloro-2-propene-1-ol + NAD+ <=> trans-3-Chloroallyl aldehyde + NADH + H+ (R05233, EC 1.1.1.1). Catalysed by S-(hydroxymethyl)glutathione dehydrogenase / alcohol dehydrogenase: DOE78_06870, DOE78_21720; acetaldehyde dehydrogenase / alcohol dehydrogenase: DOE78_01175.
trans-3-Chloroallyl aldehyde => trans-3-Chloroacrylic acid. trans-3-Chloroallyl aldehyde + H2O <=> trans-3-Chloroacrylic acid + 2 H+ (R05237, EC 1.2.1.3). Catalysed by aldehyde dehydrogenase (NAD+): DOE78_08980, DOE78_10560, DOE78_11680, DOE78_14500.
cis-3-Chloro-2-propene-1-ol => cis-3-Chloroallyl aldehyde. cis-3-Chloro-2-propene-1-ol + NAD+ <=> cis-3-Chloroallyl aldehyde + NADH + H+ (R05234, EC 1.1.1.1). Catalysed by S-(hydroxymethyl)glutathione dehydrogenase / alcohol dehydrogenase: DOE78_06870, DOE78_21720; acetaldehyde dehydrogenase / alcohol dehydrogenase: DOE78_01175.
cis-3-Chloroallyl aldehyde => cis-3-Chloroacrylic acid. cis-3-Chloroallyl aldehyde + H2O <=> cis-3-Chloroacrylic acid + 2 H+ (R05238, EC 1.2.1.3). Catalysed by aldehyde dehydrogenase (NAD+): DOE78_08980, DOE78_10560, DOE78_11680, DOE78_14500.
